One carbon pool by folate - Bdellovibrio bacteriopascens
KEGG pathway bdv00670
Organism: Bdellovibrio bacteriopascens (Prokaryotes > Bacteria > Bdellovibrionota > Bdellovibrio)
The steps and any description are KEGG's general ones. This genome's genes are matched to them by orthology.
Only part of this genome's gene assignments is listed here.
Class: Metabolism > Metabolism of cofactors and vitamins

## Reactions
L-Methionine => S-Adenosyl-L-methionine. Orthophosphate + Diphosphate + S-Adenosyl-L-methionine <=> ATP + L-Methionine + H2O (R00177, EC 2.5.1.6). Catalysed by S-adenosylmethionine synthetase: metK (QJS83_06085).
Tetrahydrofolate <=> 5,10-Methylenetetrahydrofolate. [Protein]-S8-aminomethyldihydrolipoyllysine + Tetrahydrofolate <=> Dihydrolipoylprotein + 5,10-Methylenetetrahydrofolate + Ammonia (R04125, EC 2.1.2.10). Catalysed by glycine cleavage system T protein (aminomethyltransferase): gcvT (QJS83_06730).
5,10-Methenyltetrahydrofolate => Folinic acid. Folinic acid <=> 5,10-Methenyltetrahydrofolate + H2O (R02300, EC 2.1.2.10). Catalysed by glycine cleavage system T protein (aminomethyltransferase): gcvT.

## Other genes on the map
lpdA (QJS83_00285): dihydrolipoyl dehydrogenase [K00382; EC 1.8.1.4]
lpdA (QJS83_06375): dihydrolipoyl dehydrogenase [K00382; EC 1.8.1.4]
